A KEGG organism pathway
Organism: Neodiprion virginianus (Eukaryotes > Animals > Insects > Hymenoptera)
Derived from the reference map by orthology, which does not show that the pathway is active here.
Only part of this genome's gene assignments is listed here.

## Reaction sequence 1
1) Pyruvate + Thiamin diphosphate => 2-(alpha-Hydroxyethyl)thiamine diphosphate. Pyruvate + Thiamin diphosphate <=> 2-(alpha-Hydroxyethyl)thiamine diphosphate + CO2 (R00014, EC 1.2.4.1). Catalysed by pyruvate dehydrogenase E1 component subunit alpha: 124298191; pyruvate dehydrogenase E1 component subunit beta: Pdhb (124304746).
2) 2-(alpha-Hydroxyethyl)thiamine diphosphate + Enzyme N6-(lipoyl)lysine <=> [Dihydrolipoyllysine-residue acetyltransferase] S-acetyldihydrolipoyllysine + Thiamin diphosphate (R03270, EC 1.2.4.1). Catalysed by pyruvate dehydrogenase E1 component subunit alpha: 124298191; pyruvate dehydrogenase E1 component subunit beta: Pdhb.
3) [Dihydrolipoyllysine-residue acetyltransferase] S-acetyldihydrolipoyllysine => Acetyl-CoA + Enzyme N6-(dihydrolipoyl)lysine. Acetyl-CoA + Enzyme N6-(dihydrolipoyl)lysine <=> CoA + [Dihydrolipoyllysine-residue acetyltransferase] S-acetyldihydrolipoyllysine (R02569, EC 2.3.1.12). Catalysed by pyruvate dehydrogenase E2 component (dihydrolipoyllysine-residue acetyltransferase): muc (124301021).
* Alternative to steps 1-3: Pyruvate => Acetyl-CoA. Pyruvate + CoA + NAD+ <=> Acetyl-CoA + CO2 + NADH + H+ (R00209, EC 1.2.1.104). Catalysed by pyruvate dehydrogenase E1 component subunit alpha: 124298191; pyruvate dehydrogenase E1 component subunit beta: Pdhb; dihydrolipoyl dehydrogenase: 124304018; pyruvate dehydrogenase E2 component (dihydrolipoyllysine-residue acetyltransferase): muc.
4) Enzyme N6-(dihydrolipoyl)lysine <=> Enzyme N6-(lipoyl)lysine. Enzyme N6-(dihydrolipoyl)lysine + NAD+ <=> Enzyme N6-(lipoyl)lysine + NADH + H+ (R07618, EC 1.8.1.4). Catalysed by dihydrolipoyl dehydrogenase: 124304018.

## Reaction sequence 2
1) Glycine + Lipoylprotein <=> [Protein]-S8-aminomethyldihydrolipoyllysine + CO2 (R03425, EC 1.4.4.2). Catalysed by glycine cleavage system P protein (glycine dehydrogenase): 124303968.
2) [Protein]-S8-aminomethyldihydrolipoyllysine + Tetrahydrofolate <=> Dihydrolipoylprotein + 5,10-Methylenetetrahydrofolate + Ammonia (R04125, EC 2.1.2.10). Catalysed by glycine cleavage system T protein (aminomethyltransferase): 124307664.
3) Dihydrolipoylprotein <=> Lipoylprotein. Dihydrolipoylprotein + NAD+ <=> Lipoylprotein + NADH + H+ (R03815, EC 1.8.1.4). Catalysed by dihydrolipoyl dehydrogenase: 124304018.
4) From the substrate of step 2: Glycine + Tetrahydrofolate => Ammonia + 5,10-Methylenetetrahydrofolate. Glycine + Tetrahydrofolate + NAD+ <=> 5,10-Methylenetetrahydrofolate + Ammonia + CO2 + NADH + H+ (R01221, EC 1.4.1.27). Catalysed by glycine cleavage system P protein (glycine dehydrogenase): 124303968; dihydrolipoyl dehydrogenase: 124304018; glycine cleavage system T protein (aminomethyltransferase): 124307664; glycine cleavage system H protein: ppl (124298673).

## Reaction sequence 3 (genes listed for only part of it)
1) Octanoyl-[acp] => [Lipoyl-carrier protein E2]-N6-octanoyl-L-lysine. Octanoyl-[acp] + Lipoyl-carrier protein E2 <=> [Lipoyl-carrier protein E2]-N6-octanoyl-L-lysine + Acyl-carrier protein (R12427, EC 2.3.1.181). Catalysed by lipoyltransferase 1: Lipt1 (124301109).
2) [Lipoyl-carrier protein E2]-N6-octanoyl-L-lysine => Enzyme N6-(dihydrolipoyl)lysine. [Lipoyl-carrier protein E2]-N6-octanoyl-L-lysine + [Fe-S] cluster scaffold protein carrying a [4Fe-4S]2+ cluster + 2 S-Adenosyl-L-methionine + 2 Reduced [2Fe-2S] ferredoxin + 8 H+ <=> Enzyme N6-(dihydrolipoyl)lysine + [Fe-S] cluster scaffold protein + 2 Hydrogen sulfide + 4 Fe2+ + 2 L-Methionine + 2 5'-Deoxyadenosine + 2 Oxidized [2Fe-2S] ferredoxin (R12423, EC 2.8.1.8). Catalysed by lipoyl synthase: Las (124307724).
3) From the substrate of step 1: Octanoyl-[acp] => [Glycine cleavage system H]-N6-octanoyl-L-lysine. Reaction R12428.
4) [Glycine cleavage system H]-N6-octanoyl-L-lysine => Dihydrolipoylprotein. [Glycine cleavage system H]-N6-octanoyl-L-lysine + [Fe-S] cluster scaffold protein carrying a [4Fe-4S]2+ cluster + 2 S-Adenosyl-L-methionine + 2 Reduced [2Fe-2S] ferredoxin + 8 H+ <=> Dihydrolipoylprotein + [Fe-S] cluster scaffold protein + 2 Hydrogen sulfide + 4 Fe2+ + 2 L-Methionine + 2 5'-Deoxyadenosine + 2 Oxidized [2Fe-2S] ferredoxin (R12424, EC 2.8.1.8). Catalysed by lipoyl synthase: Las.

## Further reactions
* Dihydrolipoylprotein => Enzyme N6-(dihydrolipoyl)lysine. Dihydrolipoylprotein + Lipoyl-carrier protein E2 <=> Glycine cleavage system H + Enzyme N6-(dihydrolipoyl)lysine (R12432, EC 2.3.1.204). Catalysed by lipoyltransferase 1: Lipt1.
* Links Enzyme N6-(dihydrolipoyl)lysine + 2-Methylpropanoyl-CoA and [Dihydrolipoyllysine-residue (2-methylpropanoyl)transferase] S-(2-methylpropanoyl)dihydrolipoyllysine. 2-Methylpropanoyl-CoA + Enzyme N6-(dihydrolipoyl)lysine <=> CoA + [Dihydrolipoyllysine-residue (2-methylpropanoyl)transferase] S-(2-methylpropanoyl)dihydrolipoyllysine (R02662, EC 2.3.1.168). Catalysed by 2-oxoisovalerate dehydrogenase E2 component (dihydrolipoyl transacylase): Dbct (124306464).
* Links Enzyme N6-(dihydrolipoyl)lysine + (S)-2-Methylbutanoyl-CoA and [Dihydrolipoyllysine-residue (2-methylpropanoyl)transferase] S-(2-methylbutanoyl)dihydrolipoyllysine. (S)-2-Methylbutanoyl-CoA + Enzyme N6-(dihydrolipoyl)lysine <=> CoA + [Dihydrolipoyllysine-residue (2-methylpropanoyl)transferase] S-(2-methylbutanoyl)dihydrolipoyllysine (R03174, EC 2.3.1.168). Catalysed by 2-oxoisovalerate dehydrogenase E2 component (dihydrolipoyl transacylase): Dbct.
* Links Enzyme N6-(dihydrolipoyl)lysine + 3-Methylbutanoyl-CoA and [Dihydrolipoyllysine-residue (2-methylpropanoyl)transferase] S-(3-methylbutanoyl)dihydrolipoyllysine. 3-Methylbutanoyl-CoA + Enzyme N6-(dihydrolipoyl)lysine <=> CoA + [Dihydrolipoyllysine-residue (2-methylpropanoyl)transferase] S-(3-methylbutanoyl)dihydrolipoyllysine (R04097, EC 2.3.1.168). Catalysed by 2-oxoisovalerate dehydrogenase E2 component (dihydrolipoyl transacylase): Dbct.
* 2-Oxoglutarate + Thiamin diphosphate => 3-Carboxy-1-hydroxypropyl-ThPP. 2-Oxoglutarate + Thiamin diphosphate <=> 3-Carboxy-1-hydroxypropyl-ThPP + CO2 (R00621, EC 1.2.4.2). Catalysed by 2-oxoglutarate dehydrogenase E1 component: Nc73EF (124303317).
* 3-Carboxy-1-hydroxypropyl-ThPP + Enzyme N6-(lipoyl)lysine <=> [Dihydrolipoyllysine-residue succinyltransferase] S-succinyldihydrolipoyllysine + Thiamin diphosphate (R03316, EC 1.2.4.2). Catalysed by 2-oxoglutarate dehydrogenase E1 component: Nc73EF.
* Links Thiamin diphosphate + 3-Methyl-2-oxobutanoic acid and 2-Methyl-1-hydroxypropyl-ThPP. 3-Methyl-2-oxobutanoic acid + Thiamin diphosphate <=> 2-Methyl-1-hydroxypropyl-ThPP + CO2 (R07599, EC 1.2.4.4). Catalysed by 2-oxoisovalerate dehydrogenase E1 component subunit alpha: BckdhA (124302959); 2-oxoisovalerate dehydrogenase E1 component subunit beta: BckdhB (124310106).
* Links 2-Methyl-1-hydroxypropyl-ThPP + Enzyme N6-(lipoyl)lysine and Thiamin diphosphate + [Dihydrolipoyllysine-residue (2-methylpropanoyl)transferase] S-(2-methylpropanoyl)dihydrolipoyllysine. 2-Methyl-1-hydroxypropyl-ThPP + Enzyme N6-(lipoyl)lysine <=> [Dihydrolipoyllysine-residue (2-methylpropanoyl)transferase] S-(2-methylpropanoyl)dihydrolipoyllysine + Thiamin diphosphate (R07600, EC 1.2.4.4). Catalysed by 2-oxoisovalerate dehydrogenase E1 component subunit alpha: BckdhA; 2-oxoisovalerate dehydrogenase E1 component subunit beta: BckdhB.
* Links Thiamin diphosphate + 4-Methyl-2-oxopentanoate and 3-Methyl-1-hydroxybutyl-ThPP. 4-Methyl-2-oxopentanoate + Thiamin diphosphate <=> 3-Methyl-1-hydroxybutyl-ThPP + CO2 (R07601, EC 1.2.4.4). Catalysed by 2-oxoisovalerate dehydrogenase E1 component subunit alpha: BckdhA; 2-oxoisovalerate dehydrogenase E1 component subunit beta: BckdhB.
* Links 3-Methyl-1-hydroxybutyl-ThPP + Enzyme N6-(lipoyl)lysine and Thiamin diphosphate + [Dihydrolipoyllysine-residue (2-methylpropanoyl)transferase] S-(3-methylbutanoyl)dihydrolipoyllysine. 3-Methyl-1-hydroxybutyl-ThPP + Enzyme N6-(lipoyl)lysine <=> [Dihydrolipoyllysine-residue (2-methylpropanoyl)transferase] S-(3-methylbutanoyl)dihydrolipoyllysine + Thiamin diphosphate (R07602, EC 1.2.4.4). Catalysed by 2-oxoisovalerate dehydrogenase E1 component subunit alpha: BckdhA; 2-oxoisovalerate dehydrogenase E1 component subunit beta: BckdhB.
* Links Thiamin diphosphate + (S)-3-Methyl-2-oxopentanoic acid and 2-Methyl-1-hydroxybutyl-ThPP. (S)-3-Methyl-2-oxopentanoic acid + Thiamin diphosphate <=> 2-Methyl-1-hydroxybutyl-ThPP + CO2 (R07603, EC 1.2.4.4). Catalysed by 2-oxoisovalerate dehydrogenase E1 component subunit alpha: BckdhA; 2-oxoisovalerate dehydrogenase E1 component subunit beta: BckdhB.
* Links 2-Methyl-1-hydroxybutyl-ThPP + Enzyme N6-(lipoyl)lysine and Thiamin diphosphate + [Dihydrolipoyllysine-residue (2-methylpropanoyl)transferase] S-(2-methylbutanoyl)dihydrolipoyllysine. 2-Methyl-1-hydroxybutyl-ThPP + Enzyme N6-(lipoyl)lysine <=> [Dihydrolipoyllysine-residue (2-methylpropanoyl)transferase] S-(2-methylbutanoyl)dihydrolipoyllysine + Thiamin diphosphate (R07604, EC 1.2.4.4). Catalysed by 2-oxoisovalerate dehydrogenase E1 component subunit alpha: BckdhA; 2-oxoisovalerate dehydrogenase E1 component subunit beta: BckdhB.
* Thiamin diphosphate + 2-Oxoadipate => 4-Carboxy-1-hydroxybutyryl-ThPP. 2-Oxoadipate + Thiamin diphosphate <=> 4-Carboxy-1-hydroxybutyryl-ThPP + CO2 (R13166, EC 1.2.4.-). Catalysed by 2-oxoadipate dehydrogenase E1 component: 124298392.
* 4-Carboxy-1-hydroxybutyryl-ThPP + Enzyme N6-(lipoyl)lysine <=> [Dihydrolipoyllysine-residue succinyltransferase] S-glutaryldihydrolipoyllysine + Thiamin diphosphate (R13167, EC 1.2.4.-). Catalysed by 2-oxoadipate dehydrogenase E1 component: 124298392.
* [Dihydrolipoyllysine-residue succinyltransferase] S-glutaryldihydrolipoyllysine => Enzyme N6-(dihydrolipoyl)lysine + Glutaryl-CoA. Glutaryl-CoA + Enzyme N6-(dihydrolipoyl)lysine <=> CoA + [Dihydrolipoyllysine-residue succinyltransferase] S-glutaryldihydrolipoyllysine (R02571, EC 2.3.1.61). Catalysed by 2-oxoglutarate dehydrogenase E2 component (dihydrolipoamide succinyltransferase): 124308552.
* [Dihydrolipoyllysine-residue succinyltransferase] S-succinyldihydrolipoyllysine => Succinyl-CoA + Enzyme N6-(dihydrolipoyl)lysine. Succinyl-CoA + Enzyme N6-(dihydrolipoyl)lysine <=> CoA + [Dihydrolipoyllysine-residue succinyltransferase] S-succinyldihydrolipoyllysine (R02570, EC 2.3.1.61). Catalysed by 2-oxoglutarate dehydrogenase E2 component (dihydrolipoamide succinyltransferase): 124308552.
* Lipoyl-AMP => Enzyme N6-(lipoyl)lysine. Lipoyl-AMP + Lipoyl-carrier protein E2 <=> Enzyme N6-(lipoyl)lysine + AMP (R12450). Catalysed by lipoyltransferase 1: Lipt1.

Name of this pathway: Lipoic acid metabolism - Neodiprion virginianus
KEGG pathway nvg00785
Class: Metabolism > Metabolism of cofactors and vitamins

## Modules complete in this genome
* Glycine cleavage system (M00621)
* Pyruvate oxidation, pyruvate => acetyl-CoA (M00307)
